L-proline degradation into L-glutamate in Flavobacterium dankookense

Class: Amino-acid degradation. Proteins placed by automatic annotation (unreviewed entries).

Sub-pathway: L-glutamate from L-proline
Step 2 of 2: L-glutamate gamma-semialdehyde dehydrogenase (EC 1.2.1.88). Genes: BC748_2212 (A0A4R6Q909)
  L-glutamate 5-semialdehyde + NAD(+) + H2O = L-glutamate + NADH + 2 H(+) [RHEA:30235]
